Carbohydrate metabolism

Organism: Arabidopsis thaliana
Source: Plant Reactome R-ATH-2883407; GO: carbohydrate metabolic process (GO:0005975)

Inferred computationally, by protein orthology, from the curated rice pathway; names of forms and residue numbers follow that pathway's proteins.

Parent pathway: Metabolism and regulation
Sub-pathways:
- CMP-KDO biosynthesis II (from D-arabinose 5-phosphate)
- Cytosolic glycolysis
- Plastid glycolysis
- Calvin cycle
- Dolichyl-diphosphooligosaccharide biosynthesis
- Stachyose biosynthesis
- Cellulose biosynthesis
- Starch biosynthesis
- Sucrose biosynthesis
- GDP-D-rhamnose biosynthesis
- GDP-L-fucose biosynthesis I (from GDP-D-mannose)
- GDP-mannose metabolism
- Peptidoglycan biosynthesis I
- UDP-D-glucuronate biosynthesis (from myo-inositol)
- UDP-D-xylose biosynthesis
- UDP-L-arabinose biosynthesis and transport
- UDP-D-apiose biosynthesis
- Fructan biosynthesis
- Galactose degradation II
- Glycerol degradation I
- Mannose degradation
- Trehalose biosynthesis I
- Trehalose degradation II
- Xylan biosynthesis
- Xyloglucan biosynthesis
- Xylogalacturonan biosynthesis
- Xylose degradation

Members (sub-pathways included) (188): ADG1, APL1, APL2, APL3, APL4, ARA1, AT1G18270, AT1G56190, AT1G62660, AT1G63290, AT1G70820, AT2G22900, AT2G25520, AT2G35840, AT2G37690, AT2G45290, AT3G01010, AT3G01850, AT3G07620, AT3G08840, AT3G11320, AT3G42180, AT3G42850, AT3G54270, AT3G57220, AT3G60750, AT4G03950, AT4G16710, AT4G20460, AT4G30310, AT4G32390, AT4G37690, AT5G03795, AT5G05820, AT5G11130, AT5G11230, AT5G14470, AT5G14850, AT5G17530, AT5G20260, AT5G25400, AT5G42740, AT5G44520, AT5G57655, AT5G64380, ATBETAFRUCT4, ATHXK4, ATKDSA2, ATTPPA, ATTPS6, AXS1, AXS2, AtkdsA1, CESA1, CESA10, CESA4, CEV1, CKS, CSLD1, CSLD4, CSLD5, DBE1, DIN9, DUR, EMB2729, EMB3119, FBA4, FBA5, FBA6, FBA7, FBA8, FLDH, FT1, FUT10, FUT2, FUT3, FUT4, FUT5, FUT6, FUT8, FUT9, GAE1, GAE2, GAE3, GAE4, GAE6, GALK, GAPA, GAPA-2, GAPB, GAPC1, GAPC2, GBSS1, GER1, GER2, GLCAK, GMD1, GPT, GPT1, GPT2, HCEF1, HKL1, HXK3, IRX1, IRX9, IRX9-L, ISA1, ISA3, LDA, MEE25, MEE31, MIOX1, MIOX2, MIOX4, MIOX5, MUR1, MUR3, MUR4, MURE, NHO1, PDE345, PGI1, PGK, PGK1, PGM2, PGM3, PGMP, PGSIP3, PMM, PNT1, PRK, RBCS1A, RBCS1B, RBCS2B, RBCS3B, RFS5, RGP1, RGP2, RGP3, RGP5, RHD1, RPE, RPI2, RSW10, SBE2.1, SBE2.2, SBPASE, SDP6, SIP2, SPP1, SPP2, SPS1F, SPS2F, SPS3F, SS1, SS2, SS3, SS4, SUS1, SUS3, SUS4, SUS5, SUS6, TIM, TPI, TPS1, TPS10, TPS11, TPS8, TPS9, TRE1, UDG4, UGD1, UGD2, UGD3, UGE1, UGE2, UGE3, UGE5, USP, UXS3, UXS5, UXS6, XGD1, XK-2, XXT3, XXT4, XXT5